698956.3 (emmamglass/bacterialvaginosis_interactions): Sphingolipid metabolism
Organism: Gardnerella lacydonensis
6 reactions and 6 genes.
The model file names no subsystems; reactions are grouped by the subsystem or pathway that their identifiers have in BiGG, VMH, KEGG or MetaCyc, so a group may be only a fragment of its pathway.
Gene identifiers with a prefix, such as vir:X953_15095, appear to be sequence matches in KEGG and can belong to other species.

- Sulfatide + H2O <=> Sulfate + Cerebroside + H+ in the cytosol. Sulfatide sulfohydrolase (EC 3.1.6.1, 3.1.6.8), encoded by vir:X953_15095.
- 5-acetamido-3,5-dideoxy-D-glycero-beta-D-galacto-non-2-ulopyranosonate + Cerebroside <=> GM4 + H2O in the cytosol. Acylneuraminyl hydrolase (EC 3.2.1.18), encoded by gvh:HMPREF9231_0063.
- LacCer + H2O <=> alpha-D-Galactose + Glucocerebroside in the cytosol. R06099 (EC 3.2.1.23), encoded by alus:STSP2_02529 or lrs:PX52LOC_03356 or tit:Thit_0052 or gvg:HMPREF0421_20100.
- Sphinganine + ATP <=> Sphinganine 1-phosphate + ADP + H+ in the cytosol. ATP:sphinganine 1-phosphotransferase (EC 2.7.1.91), no gene assigned.
- NADP + Sphinganine <=> 3-Dehydrosphinganine + NADPH + H+ in the cytosol. Sphinganine:NADP+ 3-oxidoreductase (EC 1.1.1.102), no gene assigned.
- L-Serine + H+ + Palmitoyl-CoA <=> 3-Dehydrosphinganine + CoA + CO2 in the cytosol. Palmitoyl-CoA:L-serine C-palmitoyltransferase (decarboxylating) (EC 2.3.1.50), no gene assigned.

Genes: vir:X953_15095, gvh:HMPREF9231_0063, alus:STSP2_02529, lrs:PX52LOC_03356, tit:Thit_0052, gvg:HMPREF0421_20100